Lipoprotein biosynthesis (N-acyl transfer) in Serinicoccus hydrothermalis

Class: Protein modification. Proteins placed by automatic annotation (unreviewed entries).

Member: apolipoprotein N-acyltransferase (EC 2.3.1.269). Genes: lnt (SGUI_0354, A0A1B1N8J5), lnt (SGUI_1963, A0A1B1ND43)
  N-terminal S-1,2-diacyl-sn-glyceryl-L-cysteinyl-[lipoprotein] + a glycerophospholipid = N-acyl-S-1,2-diacyl-sn-glyceryl-L-cysteinyl-[lipoprotein] + a 2-acyl-sn-glycero-3-phospholipid + H(+) [RHEA:48228]
